EMBL GEMs Scytonema hofmannii PCC 7110: Glutamate metabolism
Organism: Scytonema hofmannii PCC 7110
5 reactions and 8 genes.
The model file names no subsystems; reactions are grouped by the subsystem or pathway that their identifiers have in BiGG, VMH, KEGG or MetaCyc, so a group may be only a fragment of its pathway.

- ATP + L-Glutamate + Ammonium → ADP + L-Glutamine + H+ + Phosphate in the cytosol. Glutamine synthetase (EC 6.3.1.2), encoded by WP_017743896.1 or WP_017747008.1 or WP_017749947.1 or WP_026135034.1.
- L-Glutamine + H2O → L-Glutamate + Ammonium in the cytosol. Glutaminase (EC 6.3.5.5), encoded by WP_017742848.1 or WP_017747964.1.
- L-Glutamate + H+ → 4-Aminobutanoate + CO2 in the cytosol. Glutamate Decarboxylase (EC 4.1.1.15), encoded by WP_017745774.1.
- L-Glutamate + H2O + Nicotinamide adenine dinucleotide → 2-Oxoglutarate + H+ + Nicotinamide adenine dinucleotide - reduced + Ammonium in the cytosol. Glutamate dehydrogenase  NAD (EC 1.4.1.4), encoded by WP_017747859.1.
- L-Glutamate + H2O + Nicotinamide adenine dinucleotide phosphate ⇌ 2-Oxoglutarate + H+ + Nicotinamide adenine dinucleotide phosphate - reduced + Ammonium in the cytosol. Glutamate dehydrogenase (NADP) (EC 1.4.1.4), encoded by WP_017747859.1.